Menaquinone biosynthesis in Kosakonia quasisacchari

Class: Quinol/quinone metabolism. Proteins placed by automatic annotation (unreviewed entries).

Sub-pathway: menaquinol from 1,4-dihydroxy-2-naphthoate
Step 1 of 2: 1,4-dihydroxy-2-naphthoate polyprenyltransferase (EC 2.5.1.74). Genes: menA (E0L21_20880, A0A4R0GUR9)
  an all-trans-polyprenyl diphosphate + 1,4-dihydroxy-2-naphthoate + H(+) = a 2-demethylmenaquinol + CO2 + diphosphate [RHEA:26478]
Step 2 of 2: demethylmenaquinone methyltransferase (EC 2.1.1.163); 2-methoxy-6-polyprenyl-1,4-benzoquinol methylase (EC 2.1.1.201). Genes: ubiE (E0L21_20030, A0A4R0GS74)
  a 2-demethylmenaquinol + S-adenosyl-L-methionine = a menaquinol + S-adenosyl-L-homocysteine + H(+) [RHEA:42640]
  a 2-methoxy-6-(all-trans-polyprenyl)benzene-1,4-diol + S-adenosyl-L-methionine = a 5-methoxy-2-methyl-3-(all-trans-polyprenyl)benzene-1,4-diol + S-adenosyl-L-homocysteine + H(+) [RHEA:28286]

Not placed at a step:
Member: o-succinylbenzoate synthase (EC 4.2.1.113). Genes: menC (E0L21_03690, A0A4R0HXU3)
  (1R,6R)-6-hydroxy-2-succinyl-cyclohexa-2,4-diene-1-carboxylate = 2-succinylbenzoate + H2O [RHEA:10196]
Member: o-succinylbenzoate--CoA ligase (EC 6.2.1.26). Genes: menE (E0L21_03695, A0A4R0HU47)
  2-succinylbenzoate + ATP + CoA = 2-succinylbenzoyl-CoA + AMP + diphosphate [RHEA:17009]
Member: isochorismate synthase (EC 5.4.4.2). Genes: menF (E0L21_03670, A0A4R0HV35)
  chorismate = isochorismate [RHEA:18985]
Member: 2-succinyl-5-enolpyruvyl-6-hydroxy-3-cyclohexene-1-carboxylic-acid synthase (EC 2.2.1.9). Genes: menD (E0L21_03675, A0A4R0I2J8)
  isochorismate + 2-oxoglutarate + H(+) = 5-enolpyruvoyl-6-hydroxy-2-succinyl-cyclohex-3-ene-1-carboxylate + CO2 [RHEA:25593]
Member: 2-succinyl-6-hydroxy-2,4-cyclohexadiene-1-carboxylate synthase (EC 4.2.99.20). Genes: menH (E0L21_03680, A0A4R0HWB7)
  5-enolpyruvoyl-6-hydroxy-2-succinyl-cyclohex-3-ene-1-carboxylate = (1R,6R)-6-hydroxy-2-succinyl-cyclohexa-2,4-diene-1-carboxylate + pyruvate [RHEA:25597]
Member: 1,4-dihydroxy-2-naphthoyl-CoA hydrolase (EC 3.1.2.28). Genes: menI (E0L21_16875, A0A4R0GYK4)
  1,4-dihydroxy-2-naphthoyl-CoA + H2O = 1,4-dihydroxy-2-naphthoate + CoA + H(+) [RHEA:26309]
Member: 1,4-dihydroxy-2-naphthoyl-CoA synthase (EC 4.1.3.36). Genes: menB (E0L21_03685, A0A4R0HTV1)
  2-succinylbenzoyl-CoA + H(+) = 1,4-dihydroxy-2-naphthoyl-CoA + H2O [RHEA:26562]
